# Polyketide sugar unit biosynthesis - Actomonas lomoniglobus
KEGG pathway slom00523
Organism: Actomonas lomoniglobus (Prokaryotes > Bacteria > Verrucomicrobiota > Actomonas)
Genes are placed on KEGG's reference pathway by orthology. The organism may not use every step.
Class: Metabolism > Metabolism of terpenoids and polyketides

dTDP-L-Rha biosynthesis, Glc-1P => dTDP-L-Rha (module M00793, partly present)
Step 1: D-Glucose 1-phosphate => dTDP-glucose. dTTP + D-Glucose 1-phosphate <=> Diphosphate + dTDP-glucose (R02328, EC 2.7.7.24). Catalysed by glucose-1-phosphate thymidylyltransferase: rfbA (PXH66_11175).
Step 2: dTDP-glucose => dTDP-4-oxo-6-deoxy-D-glucose. dTDP-glucose <=> dTDP-4-oxo-6-deoxy-D-glucose + H2O (R06513, EC 4.2.1.46). Catalysed by dTDP-glucose 4,6-dehydratase: rfbB (PXH66_11170).
Step 3: dTDP-4-oxo-6-deoxy-D-glucose <=> dTDP-4-dehydro-beta-L-rhamnose (R06514, EC 5.1.3.13). Catalysed by dTDP-4-dehydrorhamnose 3,5-epimerase: PXH66_05755.
Step 4: dTDP-4-dehydro-beta-L-rhamnose => dTDP-L-rhamnose. Reaction R02777. No gene is listed for this step.
